Organism: Pseudonocardia oroxyli. Proteins placed by automatic annotation (unreviewed entries).

Sub-pathway: (S)-malate from isocitrate
Step 2 of 2: malate synthase (EC 2.3.3.9). Genes: glcB (SAMN05216377_104387, A0A1G7KMK9)
  glyoxylate + acetyl-CoA + H2O = (S)-malate + CoA + H(+) [RHEA:18181]

Pathway: glyoxylate cycle (carbohydrate metabolism) in Pseudonocardia oroxyli.
